A KEGG organism pathway
Organism: Pectobacterium atrosepticum JG10-08 (Prokaryotes > Bacteria > Enterobacteria > Pectobacterium)
Genes are placed on KEGG's reference pathway by orthology. The organism may not use every step.

Reactions:
Palmitoyl-CoA => Hexadecanoic acid. Palmitoyl-CoA + H2O <=> CoA + Hexadecanoic acid (R01274, EC 3.1.2.2, 3.1.2.20, 3.1.2.-). Catalysed by acyl-CoA thioesterase I: EV46_06150; acyl-CoA thioesterase II: EV46_05855; acyl-CoA thioesterase: EV46_11120.

This pathway is Biosynthesis of unsaturated fatty acids - Pectobacterium atrosepticum JG10-08.
KEGG pathway patr01040
Class: Metabolism > Lipid metabolism
